DTTP biosynthesis in Xanthomonas pisi

Class: Pyrimidine metabolism. Proteins placed by automatic annotation (unreviewed entries).

Member: thymidylate synthase (EC 2.1.1.45). Genes: thyA (XpiCFBP4643_01660, A0A2S7D958)
  dUMP + (6R)-5,10-methylene-5,6,7,8-tetrahydrofolate = 7,8-dihydrofolate + dTMP [RHEA:12104]
